Methylglyoxal degradation in Tilletia indica

Class: Secondary metabolite metabolism. Proteins placed by automatic annotation (unreviewed entries).

Sub-pathway: (R)-lactate from methylglyoxal
Step 2 of 2: hydroxyacylglutathione hydrolase (EC 3.1.2.6). Genes: A4X13_0g2890 (A0A177TJG9)
  an S-(2-hydroxyacyl)glutathione + H2O = a 2-hydroxy carboxylate + glutathione + H(+) [RHEA:21864]
